EMBL GEMs Vibrio metschnikovii CIP 69 14: Methylglyoxal Metabolism
Organism: Vibrio metschnikovii CIP 69 14
6 reactions and 9 genes.
The model file names no subsystems; reactions are grouped by the subsystem or pathway that their identifiers have in BiGG, VMH, KEGG or MetaCyc, so a group may be only a fragment of its pathway.

1. Methylglyoxal synthase (MGSA), EC 4.2.3.3
   Dihydroxyacetone phosphate → Methylglyoxal + Phosphate  (cytosol)
   Genes: DYH36_RS13820 [WP_004396666_1] (can also be spontaneous)

2. Aldose reductase (methylglyoxal) (ALR2), EC 1.1.1.-
   H+ + Methylglyoxal + Nicotinamide adenine dinucleotide phosphate - reduced → Acetol + Nicotinamide adenine dinucleotide phosphate  (cytosol)
   Genes: DYH36_RS10035 [WP_004394136_1] or DYH36_RS16185 [WP_004397014_1]

3. D-Lactaldehyde:NAD+ 1-oxidoreductase (LALDO2x), EC 1.1.1.79
   H+ + Methylglyoxal + Nicotinamide adenine dinucleotide - reduced → D-Lactaldehyde + Nicotinamide adenine dinucleotide  (cytosol)
   Genes: DYH36_RS13345 [WP_004396753_1]

4. Lacaldehyde reductase (R-propane-1,2-diol forming) (LCARR), EC 1.1.1.77
   H+ + D-Lactaldehyde + Nicotinamide adenine dinucleotide - reduced ⇌ (R)-Propane-1,2-diol + Nicotinamide adenine dinucleotide  (cytosol)
   Genes: DYH36_RS14730 [WP_004396376_1]

5. Lactoylglutathione lyase (LGTHL), EC 4.4.1.5
   Reduced glutathione + Methylglyoxal → (R)-S-Lactoylglutathione  (cytosol)
   Genes: gloA [WP_004395674_1] or gloA2 [WP_040904977_1]

6. Hydroxyacylglutathione hydrolase (GLYOX), EC 3.1.2.6
   H2O + (R)-S-Lactoylglutathione → Reduced glutathione + H+ + D-Lactate  (cytosol)
   Genes: gloB [WP_004394683_1] or DYH36_RS08550 [WP_004394837_1]

Genes: DYH36_RS10035, DYH36_RS16185, gloB, DYH36_RS08550, DYH36_RS13345, DYH36_RS14730, gloA, gloA2, DYH36_RS13820